One subsystem of EMBL GEMs Streptomyces griseoruber NRRL B 1818, a genome-scale metabolic model of Streptomyces griseoruber NRRL B 1818: 13 reactions and 8 genes.
The model file names no subsystems; reactions are grouped by the subsystem or pathway that their identifiers have in BiGG, VMH, KEGG or MetaCyc, so a group may be only a fragment of its pathway.

1. Alpha amylase, EC 3.2.1.1
   Starch → Dextrin  (extracellular space)
   Genes: WP_055633166.1

2. Aldehyde dehydrogenase  propanal  NAD
   H2O + NAD+ + Propanal → 2 H+ + NADH + Propionate (n-C3:0)  (cytosol)
   Genes: WP_055634343.1 or WP_055638019.1

3. Aldehyde dehydrogenase  aminoacetaldehyde  NAD
   H2O + NAD+ + Aminoacetaldehyde → Glycine + H+ + NADH  (cytosol)
   Genes: WP_055634343.1 or WP_055638019.1

4. Aldehyde dehydrogenase  hexanal  NAD, EC 1.2.1.3, 1.2.1.36, 1.2.1.48
   H2O + NAD+ + Hexanal → 2 H+ + Hexanoate (n-C6:0) + NADH  (cytosol)
   Genes: WP_055634343.1 or WP_055638019.1

5. Arabinose reductase, EC 1.1.1.2, 1.1.1.21
   L-Arabinose + H+ + NADPH ⇌ NADP+ + L Arabinitol  (cytosol)
   Genes: WP_055636120.1

6. Beta glucosidase  cellobiose, EC 3.2.1.21, 3.2.1.74
   H2O + Cellobiose → 2 D-Glucose  (extracellular space)
   Genes: WP_055633940.1

7. Beta glucosidase  methyl alpha D glucoside, EC 3.2.1.21
   H2O + Alpha Methyl D glucoside → D-Glucose + Methanol  (extracellular space)
   Genes: WP_055633940.1

8. Beta glucosidase, EC 3.2.1.21
   H2O + Beta Methylglucoside → D-Glucose + Methanol  (extracellular space)
   Genes: WP_055633940.1

9. Alpha N arabinofuranosidase
   3 H2O + Alpha L Arabinan → 3 L-Arabinose  (extracellular space)
   Genes: WP_055632832.1

10. Methyl cis aconitase
   2-Methylcitrate ⇌ Methylisocitrate  (cytosol)

11. B phosphoglucomutase, EC 5.4.2.6
   Beta D glucose 6 phosphate ⇌ Beta D Glucose 1 phosphate  (cytosol)

12. Salicin 6 phosphate glucohydrolase, EC 3.2.1.86
   H2O + Salicin 6-phosphate → D-Glucose 6-phosphate + 2 Hydroxymethyl phenol  (cytosol)
   Genes: WP_055633940.1 or WP_055634305.1

13. Tartrate decarboxylase, EC 4.1.1.73
   H+ + L-tartrate → CO2 + (R)-Glycerate  (cytosol)
   Genes: WP_063788732.1

Genes: WP_055633166.1, WP_055634343.1, WP_055638019.1, WP_055636120.1, WP_055633940.1, WP_055632832.1, WP_055634305.1, WP_063788732.1

Subsystem: Carbohydrates and related molecules